# Thiamine metabolism - Siansivirga zeaxanthinifaciens
KEGG pathway sze00730
Organism: Siansivirga zeaxanthinifaciens (Prokaryotes > Bacteria > Bacteroidota > Siansivirga)
The steps and any description are KEGG's general ones. This genome's genes are matched to them by orthology.
Only part of this genome's gene assignments is listed here.
Class: Metabolism > Metabolism of cofactors and vitamins

[Reactions]
Thiamin monophosphate => Thiamin diphosphate. ATP + Thiamin monophosphate <=> ADP + Thiamin diphosphate (R00617, EC 2.7.4.16). Catalysed by thiamine-monophosphate kinase: AW14_02585.
Glycine => Iminoglycine. Glycine + Oxygen <=> Iminoglycine + Hydrogen peroxide (R07463, EC 1.4.3.19). Catalysed by glycine oxidase: AW14_06485.
Thiamin monophosphate => Thiamine. Thiamin monophosphate + H2O <=> Thiamine + Orthophosphate (R02135, EC 3.1.3.100). Catalysed by ribosome biogenesis GTPase / thiamine phosphate phosphatase: AW14_06220.
Thiamine => Thiamin diphosphate. ATP + Thiamine <=> AMP + Thiamin diphosphate (R00619, EC 2.7.6.2). Catalysed by thiamine pyrophosphokinase: AW14_00950.
Thiamin diphosphate => Thiamin monophosphate. Thiamin diphosphate + H2O <=> Thiamin monophosphate + Orthophosphate (R00615, EC 3.6.1.-). Catalysed by ribosome biogenesis GTPase / thiamine phosphate phosphatase: AW14_06220.
Thiamin diphosphate => Thiamin triphosphate. Thiamin diphosphate + ADP <=> Thiamin triphosphate + AMP (R11319, EC 2.7.4.3). Catalysed by adenylate kinase: AW14_01360.
D-Glyceraldehyde 3-phosphate + Pyruvate => 1-Deoxy-D-xylulose 5-phosphate. Pyruvate + D-Glyceraldehyde 3-phosphate <=> 1-Deoxy-D-xylulose 5-phosphate + CO2 (R05636, EC 2.2.1.7). Catalysed by 1-deoxy-D-xylulose-5-phosphate synthase: AW14_05045.
[Enzyme]-cysteine + L-Cysteine => [Enzyme]-S-sulfanylcysteine. [Enzyme]-cysteine + L-Cysteine <=> [Enzyme]-S-sulfanylcysteine + L-Alanine (R07460, EC 2.8.1.7). Catalysed by cysteine desulfurase: AW14_10385.
